Sulfur metabolism in Mus pahari
Subsystem of 10093 (GEMsforTrophicLevels), a genome-scale metabolic model of Mus pahari. It holds 9 reactions and 10 genes.

1. HMR_3861, EC 2.6.1.1
   3-sulfinoalanine + AKG + H+ => 3-sulfinylpyruvic acid + glutamate  (cytosol)
   Genes: Got1 [MGP_PahariEiJ_G0014470]

2. HMR_3851
   3-sulfinylpyruvic acid + H2O => H+ + pyruvate + sulfite  (cytosol)

3. HMR_3866
   3-sulfinylpyruvic acid + H2O => H+ + pyruvate + sulfite  (mitochondria)

4. Histamine N-Methyltransferase (HMR_3915), EC 2.1.1.8
   SAM + THF => 5-methyl-THF + SAH  (cytosol)
   Genes: Hnmt [MGP_PahariEiJ_G0024688]

5. HMR_4187, EC 3.1.3.7
   H2O + PAPS => adenylyl sulfate + Pi  (cytosol)
   Genes: Bpnt2 [MGP_PahariEiJ_G0023911] or Bpnt1 [MGP_PahariEiJ_G0028254]
   Evidence: PMID 10224133

6. HMR_4188
   2 H+ + 4 NADPH + PAPS => activated sulphur + 3 H2O + 4 NADP+ + PAP  (cytosol)

7. HMR_4084, EC 3.1.3.7
   H2O + PAP => AMP + Pi  (cytosol)
   Genes: Bpnt2 [MGP_PahariEiJ_G0023911] or Bpnt1 [MGP_PahariEiJ_G0028254]
   Evidence: PMID 10224133

8. S-Adenosyl-L-Methionine:Sarcosine N-Methyltransferase (HMR_4701), EC 1.5.8.4
   dimethylglycine + H+ + SAH => SAM + sarcosine  (cytosol)
   Genes: Dmgdh [MGP_PahariEiJ_G0015861] or Sardh [MGP_PahariEiJ_G0024797]

9. HMR_4842, EC 1.2.1.5
   SAM => activated methyl group + SAH  (cytosol)
   Genes: Aldh1a3 [MGP_PahariEiJ_G0013067] or LOC110327470 [MGP_PahariEiJ_G0013972] or Aldh3b2 [MGP_PahariEiJ_G0013975] or Aldh3a1 [MGP_PahariEiJ_G0017602]